D-Amino acid metabolism - Candidatus Planktophila vernalis
KEGG pathway pvn00470
Organism: Candidatus Planktophila vernalis (Prokaryotes > Bacteria > Actinomycetota > Planktophila)
Derived from the reference map by orthology, which does not show that the pathway is active here.
Class: Metabolism > Metabolism of other amino acids

[Reactions]
  L-Alanine <=> D-Alanine (R00401, EC 5.1.1.1). Catalysed by alanine racemase: A7sIIA15_01210.
  D-Alanine => D-Alanyl-D-alanine. ATP + 2 D-Alanine <=> ADP + Orthophosphate + D-Alanyl-D-alanine (R01150, EC 6.3.2.4). Catalysed by D-alanine-D-alanine ligase: A7sIIA15_02695.
  D-Glutamine => D-Glutamate. D-Glutamine + H2O <=> D-Glutamate + Ammonia (R01579, EC 3.5.1.2). Catalysed by phosphoribosylformylglycinamidine synthase subunit PurQ / glutaminase: A7sIIA15_00355.
  D-Glutamate => UDP-N-acetylmuramoyl-L-alanyl-D-glutamate. ATP + UDP-N-acetylmuramoyl-L-alanine + D-Glutamate <=> ADP + Orthophosphate + UDP-N-acetylmuramoyl-L-alanyl-D-glutamate (R02783, EC 6.3.2.9). Catalysed by UDP-N-acetylmuramoylalanine--D-glutamate ligase: A7sIIA15_04245.
  L-Glutamate <=> D-Glutamate (R00260, EC 5.1.1.3). Catalysed by glutamate racemase: A7sIIA15_01475.
  LL-2,6-Diaminoheptanedioate <=> meso-2,6-Diaminoheptanedioate (R02735, EC 5.1.1.7). Catalysed by diaminopimelate epimerase: A7sIIA15_02840.
  meso-2,6-Diaminoheptanedioate => L-Lysine. meso-2,6-Diaminoheptanedioate <=> L-Lysine + CO2 (R00451, EC 4.1.1.20). Catalysed by diaminopimelate decarboxylase: A7sIIA15_01565.
